RNA biosynthesis > organelle machinery > RNA polymerase activities > plastid-encoded RNA polymerase (PEP) complex > essential co-factor components > component PAP11/MURE
Marchantia polymorpha, MapMan bin assignment (PLAZA 5.0)

Identifier: 15.6.1.2.2.11
Parent bin: RNA biosynthesis > organelle machinery > RNA polymerase activities > plastid-encoded RNA polymerase (PEP) complex > essential co-factor components

Genes assigned to this bin (1):
- Mapoly0091s0082
